Pathway: Pentose and glucuronate interconversions - Candidatus Thiothrix putei
KEGG pathway tput00040
Organism: Candidatus Thiothrix putei (Prokaryotes > Bacteria > other Gammaproteobacteria > Thiothrix)
Projected from a reference pathway through KEGG orthologs, so not all of it need apply to this organism.
Only part of this genome's gene assignments is listed here.
Class: Metabolism > Carbohydrate metabolism

Reactions:
  D-Glucose 1-phosphate => UDP-glucose. UTP + D-Glucose 1-phosphate <=> Diphosphate + UDP-glucose (R00289, EC 2.7.7.9). Catalysed by UTP--glucose-1-phosphate uridylyltransferase: galU (QJT81_06470).
  D-Ribulose 5-phosphate <=> D-Xylulose 5-phosphate (R01529, EC 5.1.3.1). Catalysed by ribulose-phosphate 3-epimerase: rpe (QJT81_07805).
